Thiamine diphosphate biosynthesis in Ruegeria meonggei

Class: Cofactor biosynthesis. Proteins placed by automatic annotation (unreviewed entries).

Sub-pathway: thiamine phosphate from 4-amino-2-methyl-5-diphosphomethylpyrimidine and 4-methyl-5-(2-phosphoethyl)-thiazole
Step 1 of 1: thiamine phosphate synthase (EC 2.5.1.3). Genes: thiE (RUM8411_01989, A0A1X6Z8L2)
  4-methyl-5-(2-phosphooxyethyl)-thiazole + 4-amino-2-methyl-5-(diphosphooxymethyl)pyrimidine + H(+) = thiamine phosphate + diphosphate [RHEA:22328]
  2-(2-carboxy-4-methylthiazol-5-yl)ethyl phosphate + 4-amino-2-methyl-5-(diphosphooxymethyl)pyrimidine + 2 H(+) = thiamine phosphate + CO2 + diphosphate [RHEA:47848]
  2-[(2R,5Z)-2-carboxy-4-methylthiazol-5(2H)-ylidene]ethyl phosphate + 4-amino-2-methyl-5-(diphosphooxymethyl)pyrimidine + 2 H(+) = thiamine phosphate + CO2 + diphosphate [RHEA:47844]

Not placed at a step:
Member: thiazole synthase (EC 2.8.1.10). Genes: thiG (RUM8411_01988, A0A1X6Z812)
  [ThiS sulfur-carrier protein]-C-terminal-Gly-aminoethanethioate + 2-iminoacetate + 1-deoxy-D-xylulose 5-phosphate = [ThiS sulfur-carrier protein]-C-terminal Gly-Gly + 2-[(2R,5Z)-2-carboxy-4-methylthiazol-5(2H)-ylidene]ethyl phosphate + 2 H2O + H(+) [RHEA:26297]
Member: aminopyrimidine aminohydrolase (EC 3.5.99.2). Genes: tenA (RUM8411_01992, A0A1X6Z8E9)
  4-amino-5-aminomethyl-2-methylpyrimidine + H2O = 4-amino-5-hydroxymethyl-2-methylpyrimidine + NH4(+) [RHEA:31799]
  thiamine + H2O = 5-(2-hydroxyethyl)-4-methylthiazole + 4-amino-5-hydroxymethyl-2-methylpyrimidine + H(+) [RHEA:17509]
Other members. Genes: thiD (RUM8411_01985, A0A1X6Z8S1)
